Tetrahydrofolate biosynthesis in Halonotius terrestris

Class: Cofactor biosynthesis. Proteins placed by automatic annotation (unreviewed entries).

Sub-pathway: 2-amino-4-hydroxy-6-hydroxymethyl-7,8-dihydropteridine diphosphate from 7,8-dihydroneopterin triphosphate
Step 3 of 4: dihydroneopterin aldolase (EC 4.1.2.25). Genes: mptD (EGH24_09460, A0A8J8TBM1)
  7,8-dihydroneopterin = 6-hydroxymethyl-7,8-dihydropterin + glycolaldehyde [RHEA:10540]
Step 4 of 4: 2-amino-4-hydroxy-6-hydroxymethyldihydropteridine diphosphokinase (EC 2.7.6.3). Genes: mptE (EGH24_04615, A0A8J8PCL8)
  6-hydroxymethyl-7,8-dihydropterin + ATP = (7,8-dihydropterin-6-yl)methyl diphosphate + AMP + H(+) [RHEA:11412]
